Organism: Gilvimarinus DA14, genome GCF_024204685.1 (Gammaproteobacteria); 11 of 12 orthologous groups of one pathway present.

- MetL1, Aspartate kinase (COG0527; EC 2.7.2.4): NHM04_RS01190 (WP_254265235.1, 411 aa), NHM04_RS01615 (WP_254265312.1, 478 aa), NHM04_RS12825 (WP_254264181.1, 456 aa)
- Asd, Aspartate-semialdehyde dehydrogenase (COG0136; EC 1.2.1.11): NHM04_RS04090 (WP_254265774.1, 369 aa)
- DapA, 4-hydroxy-tetrahydrodipicolinate synthase (COG0329; EC 4.3.3.7): NHM04_RS04495 (WP_254265850.1, 291 aa)
- DapB, 4-hydroxy-tetrahydrodipicolinate reductase (COG0289; EC 1.17.1.8): NHM04_RS14700 (WP_254264509.1, 268 aa)
- DapD, Tetrahydrodipicolinate N-succinyltransferase (COG2171; EC 2.3.1.117): NHM04_RS01465 (WP_254265284.1, 344 aa)
- AbgB, N-acetyldiaminopimelate deacetylase (COG1473; EC 3.5.1.47): NHM04_RS07910 (WP_254266439.1, 387 aa)
- DapF, Diaminopimelate epimerase (COG0253; EC 5.1.1.7): NHM04_RS12615 (WP_254264142.1, 276 aa)
- LysA, Diaminopimelate decarboxylase (COG0019; EC 4.1.1.20): NHM04_RS00700 (WP_254265140.1, 389 aa), NHM04_RS04600 (WP_254265869.1, 394 aa), NHM04_RS12620 (WP_254264143.1, 415 aa)
- ARO8, 2-aminoadipate aminotransferase (COG1167; EC 2.6.1.39): NHM04_RS05770 (WP_254266047.1, 466 aa), NHM04_RS14285 (WP_254264438.1, 426 aa)
- LysX, LysW-2-aminoadipate ligase (COG0189; EC 6.3.2.43): NHM04_RS05890 (WP_254266070.1, 270 aa), NHM04_RS12100 (WP_254264050.1, 483 aa), NHM04_RS12480 (WP_254264118.1, 321 aa), NHM04_RS15270 (WP_254264616.1, 301 aa), NHM04_RS15740 (WP_254264708.1, 297 aa)
- Saccharopine reductase, EC 1.5.1.10 (COG1748): NHM04_RS00695 (WP_254265139.1, 400 aa)
Not found in this genome: Lys2b (COG3320)

Pathway or system: Lysine biosynthesis.
